Organism: Spirodela polyrhiza
Source: MapMan bin assignment (MapMan store resource 545)

Genes assigned to this bin (1):
- spipo2g0017600

MapMan bin: Protein biosynthesis > organelle machinery > mitochondrial ribosome biogenesis > small ribosomal subunit proteome > component mS86
Identifier: 17.6.1.3.35
Parent bin: Protein biosynthesis > organelle machinery > mitochondrial ribosome biogenesis > small ribosomal subunit proteome
